XMP biosynthesis via salvage pathway in Roseibium marinum

Class: Purine metabolism. Proteins placed by automatic annotation (unreviewed entries).

Sub-pathway: XMP from xanthine
Step 1 of 1: xanthine phosphoribosyltransferase (EC 2.4.2.22); hypoxanthine phosphoribosyltransferase (EC 2.4.2.8). Genes: gpt (CLV41_104217, A0A2S3UV97)
  XMP + diphosphate = xanthine + 5-phospho-alpha-D-ribose 1-diphosphate [RHEA:10800]
  IMP + diphosphate = hypoxanthine + 5-phospho-alpha-D-ribose 1-diphosphate [RHEA:17973]
  GMP + diphosphate = guanine + 5-phospho-alpha-D-ribose 1-diphosphate [RHEA:25424]
